Protoheme biosynthesis in Flavobacterium microcysteis

Class: Porphyrin-containing compound metabolism. Proteins placed by automatic annotation (unreviewed entries).

Sub-pathway: protoheme from protoporphyrin-IX
Step 1 of 1: protoporphyrin ferrochelatase (EC 4.98.1.1); coproporphyrin ferrochelatase (EC 4.99.1.9). Genes: hemH (FJA49_03805, A0A501QHS8)
  heme b + 2 H(+) = protoporphyrin IX + Fe(2+) [RHEA:22584]
  Fe-coproporphyrin III + 2 H(+) = coproporphyrin III + Fe(2+) [RHEA:49572]
